Methylglyoxal Metabolism in Arthrobacter agilis 4041
Subsystem of EMBL GEMs Arthrobacter agilis 4041, a genome-scale metabolic model of Arthrobacter agilis 4041. It holds 4 reactions and 6 genes.
The model file names no subsystems; reactions are grouped by the subsystem or pathway that their identifiers have in BiGG, VMH, KEGG or MetaCyc, so a group may be only a fragment of its pathway.

- H2O + (R)-S-Lactoylglutathione -> Reduced glutathione + H+ + D-Lactate in the cytosol. Hydroxyacylglutathione hydrolase (EC 3.1.2.6), encoded by WP_087072051.1 or WP_087073457.1.
- Dihydroxyacetone phosphate -> Methylglyoxal + Phosphate in the cytosol. Methylglyoxal synthase (EC 4.2.3.3), encoded by WP_087074672.1 (can also be spontaneous).
- H+ + Methylglyoxal + Nicotinamide adenine dinucleotide phosphate - reduced -> Acetol + Nicotinamide adenine dinucleotide phosphate in the cytosol. Aldose reductase (methylglyoxal) (EC 1.1.1.-), encoded by WP_087073000.1 or WP_087075776.1 or WP_087076777.1.
- H+ + Methylglyoxal + Nicotinamide adenine dinucleotide - reduced -> D-Lactaldehyde + Nicotinamide adenine dinucleotide in the cytosol. D-Lactaldehyde:NAD+ 1-oxidoreductase (EC 1.1.1.79), no gene assigned.

Genes: WP_087073000.1, WP_087075776.1, WP_087076777.1, WP_087072051.1, WP_087073457.1, WP_087074672.1